A KEGG organism pathway
Organism: Nostoc sphaeroides (Prokaryotes > Bacteria > Cyanobacteriota > Nostoc)
Projected from a reference pathway through KEGG orthologs, so not all of it need apply to this organism.

Reactions
  D-Glucose 1-phosphate => dTDP-glucose. dTTP + D-Glucose 1-phosphate <=> Diphosphate + dTDP-glucose (R02328, EC 2.7.7.24). Catalysed by glucose-1-phosphate thymidylyltransferase: GXM_02807.
  dTDP-glucose => dTDP-4-oxo-6-deoxy-D-glucose. dTDP-glucose <=> dTDP-4-oxo-6-deoxy-D-glucose + H2O (R06513, EC 4.2.1.46). Catalysed by dTDP-glucose 4,6-dehydratase: GXM_05002.

Name of this pathway: Acarbose and validamycin biosynthesis - Nostoc sphaeroides
KEGG pathway nsh00525
Class: Metabolism > Biosynthesis of other secondary metabolites
